Peptidoglycan biosynthesis in Granulicella arctica

Class: Cell wall biogenesis. Proteins placed by automatic annotation (unreviewed entries).

Member: D-alanine--D-alanine ligase (EC 6.3.2.4). Genes: ddl (HDF17_000660, A0A7Y9TRN5)
  2 D-alanine + ATP = D-alanyl-D-alanine + ADP + phosphate + H(+) [RHEA:11224]
Member: UDP-N-acetylmuramate dehydrogenase (EC 1.3.1.98). Genes: murB (HDF17_002281, A0A7Y9TGJ5)
  UDP-N-acetyl-alpha-D-muramate + NADP(+) = UDP-N-acetyl-3-O-(1-carboxyvinyl)-alpha-D-glucosamine + NADPH + H(+) [RHEA:12248]
Member: glutamate racemase (EC 5.1.1.3). Genes: murI (HDF17_003462, A0A7Y9PJN4)
  L-glutamate = D-glutamate [RHEA:12813]
Member: UDP-N-acetylmuramoyl-L-alanine--D-glutamate ligase (EC 6.3.2.9). Genes: murD (HDF17_003513, A0A7Y9TUW2)
  UDP-N-acetyl-alpha-D-muramoyl-L-alanine + D-glutamate + ATP = UDP-N-acetyl-alpha-D-muramoyl-L-alanyl-D-glutamate + ADP + phosphate + H(+) [RHEA:16429]
Member: UDP-N-acetylglucosamine 1-carboxyvinyltransferase (EC 2.5.1.7). Genes: murA (HDF17_003265, A0A7Y9PJA0)
  phosphoenolpyruvate + UDP-N-acetyl-alpha-D-glucosamine = UDP-N-acetyl-3-O-(1-carboxyvinyl)-alpha-D-glucosamine + phosphate [RHEA:18681]
Member: UDP-N-acetylmuramate--L-alanine ligase (EC 6.3.2.8). Genes: murC (HDF17_003507, A0A7Y9PJR6)
  UDP-N-acetyl-alpha-D-muramate + L-alanine + ATP = UDP-N-acetyl-alpha-D-muramoyl-L-alanine + ADP + phosphate + H(+) [RHEA:23372]
Member: UDP-N-acetylmuramoyl-L-alanyl-D-glutamate--2,6-diaminopimelate ligase (EC 6.3.2.13). Genes: murE (HDF17_003517, A0A7Y9PJW0)
  UDP-N-acetyl-alpha-D-muramoyl-L-alanyl-D-glutamate + meso-2,6-diaminopimelate + ATP = UDP-N-acetyl-alpha-D-muramoyl-L-alanyl-gamma-D-glutamyl-meso-2,6-diaminopimelate + ADP + phosphate + H(+) [RHEA:23676]
Member: peptidoglycan glycosyltransferase (EC 2.4.99.28). Genes: rodA (HDF17_003706, A0A7Y9THS3)
  [GlcNAc-(1->4)-Mur2Ac(oyl-L-Ala-gamma-D-Glu-L-Lys-D-Ala-D-Ala)](n)-di-trans,octa-cis-undecaprenyl diphosphate + beta-D-GlcNAc-(1->4)-Mur2Ac(oyl-L-Ala-gamma-D-Glu-L-Lys-D-Ala-D-Ala)-di-trans,octa-cis-undecaprenyl diphosphate = [GlcNAc-(1->4)-Mur2Ac(oyl-L-Ala-gamma-D-Glu-L-Lys-D-Ala-D-Ala)](n+1)-di-trans,octa-cis-undecaprenyl diphosphate + di-trans,octa-cis-undecaprenyl diphosphate + H(+) [RHEA:23708]
Member: UDP-N-acetylmuramoyl-tripeptide--D-alanyl-D-alanine ligase (EC 6.3.2.10). Genes: murF (HDF17_003516, A0A7Y9PJV9)
  D-alanyl-D-alanine + UDP-N-acetyl-alpha-D-muramoyl-L-alanyl-gamma-D-glutamyl-meso-2,6-diaminopimelate + ATP = UDP-N-acetyl-alpha-D-muramoyl-L-alanyl-gamma-D-glutamyl-meso-2,6-diaminopimeloyl-D-alanyl-D-alanine + ADP + phosphate + H(+) [RHEA:28374]
Member: phospho-N-acetylmuramoyl-pentapeptide-transferase (EC 2.7.8.13). Genes: mraY (HDF17_003514, A0A7Y9PK24)
  UDP-N-acetyl-alpha-D-muramoyl-L-alanyl-gamma-D-glutamyl-meso-2,6-diaminopimeloyl-D-alanyl-D-alanine + di-trans,octa-cis-undecaprenyl phosphate = di-trans,octa-cis-undecaprenyl diphospho-N-acetyl-alpha-D-muramoyl-L-alanyl-D-glutamyl-meso-2,6-diaminopimeloyl-D-alanyl-D-alanine + UMP [RHEA:28386]
Member: undecaprenyldiphospho-muramoylpentapeptide beta-N-acetylglucosaminyltransferase (EC 2.4.1.227). Genes: murG (HDF17_003511, A0A7Y9THK8)
  di-trans,octa-cis-undecaprenyl diphospho-N-acetyl-alpha-D-muramoyl-L-alanyl-D-glutamyl-meso-2,6-diaminopimeloyl-D-alanyl-D-alanine + UDP-N-acetyl-alpha-D-glucosamine = di-trans,octa-cis-undecaprenyl diphospho-[N-acetyl-alpha-D-glucosaminyl-(1->4)]-N-acetyl-alpha-D-muramoyl-L-alanyl-D-glutamyl-meso-2,6-diaminopimeloyl-D-alanyl-D-alanine + UDP + H(+) [RHEA:31227]
Other members. Genes: HDF17_000739 (A0A7Y9PES5)
